Organism: secondary endosymbiont of Ctenarytaina eucalypti, genome GCF_000287335.1 (Gammaproteobacteria); 8 of 10 orthologous groups of one pathway present.

- PyrB, Asparta (COG0540; Hte carbamoyltransferase, catalytic subunit): A359_RS02085 (WP_044104518.1, 310 aa)
- PyrC, Dihydroorotase (COG0418; EC 3.5.2.3): A359_RS03375 (WP_014888454.1, 351 aa)
  (S)-dihydroorotate + H2O = N-carbamoyl-L-aspartate + H(+)
- PyrD, Dihydroorotate dehydrogenase (COG0167; EC 1.3.5.2): A359_RS01635 (WP_014888091.1, 336 aa)
  (S)-dihydroorotate + a quinone = orotate + a quinol
- PyrE, Orotate phosphoribosyltransferase (COG0461; EC 2.4.2.10): A359_RS02175 (WP_014888211.1, 213 aa)
  orotidine 5'-phosphate + diphosphate = orotate + 5-phospho-alpha-D-ribose 1-diphosphate
- PyrF, Orotidine-5'-phosphate decarboxylase (COG0284; EC 4.1.1.23): A359_RS00835 (WP_014887896.1, 255 aa)
  orotidine 5'-phosphate + H(+) = UMP + CO2
- Adk, Adenylate kinase (COG0563; EC 2.7.4.3): A359_RS02585 (WP_014888304.1, 212 aa)
  AMP + ATP = 2 ADP
- PyrH, Uridylate kinase (COG0528; EC 2.7.4.22): A359_RS02915 (WP_014888368.1, 244 aa)
  UMP + ATP = UDP + ADP
- PyrG, CTP synthase (UTP-ammonia lyase) (COG0504; EC 6.3.4.2): A359_RS00655 (WP_044104441.1, 544 aa)
  UTP + L-glutamine + ATP + H2O = CTP + L-glutamate + ADP + phosphate + 2 H(+)
Not found in this genome: AllB (COG0044), Ndk (COG0105)

Pathway or system: Pyrimidine biosynthesis.
